EMBL GEMs Dickeya paradisiaca NCPPB 2511: genome-scale metabolic model of Dickeya paradisiaca NCPPB 2511
Built automatically with CarveMe from the RefSeq genome (Machado et al. 2018, PMID 30192979).

The model has 2459 reactions, 1580 metabolites and 1193 genes. Metabolites by compartment: cytosol 910, periplasm 378, extracellular space 292.
The model file names no subsystems; reactions are grouped by the subsystem or pathway that their identifiers have in BiGG, VMH, KEGG or MetaCyc, so a group may be only a fragment of its pathway.

Subsystems (reactions, genes):
- Exchange and demand reactions: 289, 0
- Transport, Inner Membrane: 250, 195
- Transport, Outer Membrane Porin: 235, 8
- Glycerophospholipid metabolism: 218, 27
- Cofactor and Prosthetic Group Biosynthesis: 176, 168
- Cell Envelope Biosynthesis: 135, 59
- Nucleotide Salvage Pathway: 133, 78
- Alternate Carbon Metabolism: 126, 103
- Transport: 103, 144
- Lipopolysaccharide Biosynthesis / Recycling: 68, 41
- Membrane Lipid Metabolism: 64, 37
- Inorganic Ion Transport and Metabolism: 55, 54
- Transport, extracellular: 45, 33
- Arginine and proline metabolism: 42, 41
- Oxidative Phosphorylation: 40, 59
- Transport, Outer Membrane: 31, 14
- Murein Recycling: 30, 30
- Purine and Pyrimidine Biosynthesis: 24, 23
- Tyrosine, Tryptophan, and Phenylalanine Metabolism: 22, 30
- Reactions with no subsystem: 21, 19
- Glycolysis / Gluconeogenesis: 20, 32
- Methionine Metabolism: 18, 15
- Valine, leucine, and isoleucine metabolism: 16, 21
- Cysteine Metabolism: 15, 29
- Histidine metabolism: 15, 16
- Threonine and Lysine Metabolism: 13, 25
- Pentose phosphate pathway: 12, 15
- Murein Biosynthesis: 12, 9
- Citric Acid Cycle: 11, 20
- Glycine and Serine Metabolism: 11, 17
- PHAs Metabolism: 10, 2
- Pyruvate metabolism: 10, 15
- Folate Metabolism: 9, 9
- Nitrogen metabolism: 8, 5
- Alanine and Aspartate Metabolism: 8, 15
- Lysine metabolism: 8, 6
- Carbohydrates and related molecules: 7, 3
- Anaplerotic Reactions: 7, 7
- 4 hydroxyphenylacetate catabolism: 6, 5
- Methylglyoxal Metabolism: 6, 11
- Phosphate and sulfur: 6, 2
- Glutamate metabolism: 6, 7
- Lipids: 5, 4
- Fatty acid activation: 5, 2
- Tyrosine metabolism: 4, 2
- Butanoate metabolism: 4, 3
- Sulfur metabolism: 4, 5
- Putative Transporters: 4, 4
- Aromatic Acid Breakdown: 3, 7
- Fatty Acid Degradation: 3, 4
- Glycerolipid metabolism: 3, 4
- ATP-driven transport: 3, 18
- Pyrimidine catabolism: 3, 2
- Fatty Acid Metabolism: 3, 4
- Glycine, serine, alanine, and threonine metabolism: 3, 2
- Glyoxylate Metabolism: 3, 2
- Pyrimidine metabolism: 3, 2
- Fatty acid synthesis: 3, 2
- NAD Metabolism: 3, 1
- 1 2 Propanediol Catabolism: 2, 0
- Purine metabolism: 2, 1
- Starch and sucrose metabolism: 2, 2
- Nucleotides: 2, 1
- Secondary transporters: 2, 2
- Nitrite metabolism: 2, 2
- Oxidoreduction of electron transfer metabolites: 2, 14
- Biomass and maintenance functions: 2, 3
- Amino Acid Metabolism: 2, 2
- Respiration: 2, 1
- Aromatic Compounds Degradation, B Ketoadipate pathway: 1, 0
- Benzoate degradation: 1, 1
- Urea cycle and metabolism of amino groups: 1, 2
- Carbohydrate Metabolism: 1, 1
- Vitamins and Cofactor Biosynthesis: 1, 1
- Stickland Reaction: 1, 1
- Alternate Carbon and Nitrogen source, Amines and Polyamines Metabolism: 1, 0
- Other Amino Acid Metabolism: 1, 2
- Other function: 1, 1
- Nucleotide Metabolism: 1, 1
- Amino acids and related molecules: 1, 1
- Wood Ljungadhl Pathway: 1, 1
- Iron uptake and metabolism: 1, 3
- Membrane bioenergetics: 1, 1
- Photosynthesis: 1, 0
- Glycolysis: 1, 0
- Glyoxylate and dicarboxylate metabolism: 1, 2
- Calvin cycle/Pentose phosphate pathway: 1, 1
- Glutathione metabolism: 1, 1
- Terpenoid backbone biosynthesis: 1, 0
- Central Metabolism: 1, 1
- Fatty acid elongation: 1, 2
- Polyprenyl Metabolism: 1, 1
- Inositol phosphate metabolism: 1, 0
- Other: 1, 0
- Nitrate Reduction Pathway: 1, 0
- Arabinogalactan biosynthesis: 1, 1
- ORN transport: 1, 4
- Redox Metabolism: 1, 1
- Vitamin B6 metabolism: 1, 1
- Raffinose Metabolism: 1, 1
- Alternate Carbon source: 1, 0
- Pentose and glucuronate interconversions: 1, 1
- Fructose and mannose metabolism: 1, 0
- Alanine, aspartate and glutamate metabolism: 1, 0
- Cofactor and Prosthetic Group Metabolism: 1, 4
- Thiamine metabolism: 1, 0
- Tryptophan metabolism: 1, 7
- Transport, ABC system: 1, 5

Biomass reaction Biomass reaction: 0.000215957 10-Formyltetrahydrofolate + 0.497466 L-Alanine + 0.000215957 S-Adenosyl-L-methionine + 0.286451 L-Arginine + 0.233442 L-Asparagine + 0.233442 L-Aspartate + 52.4155 ATP + 0.00504062 Calcium + 0.00504062 Chloride + 0.000557809 Coenzyme A + 9.68419e-05 Co2+ + 0.129292 CTP + 0.000686609 Cu2+ + 0.0886878 L-Cysteine + 0.0253397 DATP + 0.0261638 DCTP + 0.0261638 DGTP + 0.0253397 DTTP + 0.000215957 Flavin adenine dinucleotide oxidized + 0.00650293 Fe2+ + 0.00756142 Fe3+ + 0.254849 L-Glutamine + 0.254849 L-Glutamate + 0.59329 Glycine + 0.208303 GTP + 47.0666 H2O + 0.0917461 L-Histidine + 0.281354 L-Isoleucine + 0.189029 Potassium + 0.436303 L-Leucine + 0.332324 L-Lysine + 0.148832 L-Methionine + 0.00840103 Magnesium + 0.000215957 5,10-Methylenetetrahydrofolate + 0.000669178 Mn2+ + 9.68419e-05 Menaquinol 8 + 0.00177318 Nicotinamide adenine dinucleotide + 0.000432883 Nicotinamide adenine dinucleotide phosphate + 0.179414 L-Phenylalanine + 0.214074 L-Proline + 0.000215957 Pyridoxal 5'-phosphate + 0.000215957 Riboflavin + 0.208977 L-Serine + 0.004201 Sulfate + 0.000215957 5,6,7,8-Tetrahydrofolate + 0.000215957 Thiamine diphosphate + 0.245675 L-Threonine + 0.0550478 L-Tryptophan + 0.133541 L-Tyrosine + 0.0968419 Undecaprenyl-diphospho-N-acetylmuramoyl-(N-acetylglucosamine)-L-ala-D-glu-meso-2,6-diaminopimeloyl-D-ala-D-ala + 0.139553 UTP + 0.409798 L-Valine + 0.000330231 Zinc => 52.2462 ADP + 52.2462 H+ + 52.242 Phosphate + 0.749462 Diphosphate